Pathway: Amyotrophic lateral sclerosis - Rattus norvegicus (rat)
KEGG pathway rno05014
Organism: Rattus norvegicus (rat) (Eukaryotes > Animals > Mammals > Rodents)
Derived from the reference map by orthology, which does not show that the pathway is active here.
Class: Human Diseases > Neurodegenerative disease

Amyotrophic lateral sclerosis (ALS) is a neurodegenerative disorder characterized by a progressive degeneration of motor neurons in the brain and spinal cord. In 90% of patients, ALS is sporadic, with no clear genetic linkage. On the other hand, the remaining 10% of cases show familial inheritance, with mutations in SOD1, TDP43(TARDBP), FUS, or C9orf72 genes being the most frequent causes. In spite of such difference, familial ALS and sporadic ALS have similarities in their pathological features. Proposed disease mechanisms contributing to motor neuron degeneration in ALS are: impaired proteostasis, aberrant RNA processing, mitochondrial disfunction and oxidative stress, microglia activation, and axonal dysfunction.

Interactions and regulation (reference wiring, genes placed by orthology):
* Apaf1 activates Casp9.
* Casp9 activates Casp3.
* Casp1 activates Bid.
* Tardbp inhibits Ndufv1 group (Ndufv1, Ndufv2, Ndufv3, Ndufa1, Ndufa2, Ndufa3, Coxfa4l2, Coxfa4, Ndufa5, Ndufa6, Ndufa7, Ndufa8, Ndufa9, Ndufa10l1, Ndufa10, Ndufab1, Ndufa11, Ndufa12, Ndufa13, Ndufb1, Ndufb2, Ndufb3l1, Ndufb3l2, Ndufb3l3, Ndufb3, Ndufb4l4, Ndufb4l5, Ndufb4, Ndufb4l3, Ndufb4l1, Ndufb5, Ndufb6, Ndufb7, Ndufb8, Ndufb9, Ndufb10, Ndufb11, Ndufs1, Ndufs2, Ndufs3, Ndufs4, Ndufs5, Ndufs6, Ndufs7, Ndufs8, Ndufc1, Ndufc2, mt-Nd1, mt-Nd2, mt-Nd3, mt-Nd4, mt-Nd4l, mt-Nd5, mt-Nd6, 120099907 [NDUFA2], Ndufa3-ps3, 120101567 [NDUFA7], 120098318 [NDUFB3], 120094308 [NDUFB4], Ndufs5-ps2, Ndufs6-ps1).
* Bcl2l1 has lost its interaction with Cycs group (Cycs, Cyct, Cycsl3, Cycsl1, Cycsl2, Cycs-ps9, 120099910 [CYC]).
* Cycs group activates Casp9.
* Bax/Bax-ps1/Bax-ps2 indirectly activates Cycs group.
* Bad indirectly activates Cycs group.
* Bcl2 binds Sod1.
* Sod1 activates Superoxide/Hydrogen peroxide/Peroxynitrite.
* Sod1 inhibits Bcl2, Tomm40l/Tomm40 and Vdac1.
* Sod1 indirectly inhibits Sdha group (Sdha, Sdhb, Sdhc, Sdhd) and Cox4i1 group (Cox4i1, Cox4i2, Cox5a, Cox5b, Cox6a2, Cox6a1, Cox6b2, Cox6b1, Cox6c, Cox7a2, Cox7a2l, Cox7a1, Cox7b2, Cox7b, Cox7c, Cox7cl1, Cox8a, Cox8b, Cox8c, mt-Co3, mt-Co1, mt-Co2, 100361008 [COX5A], 120103152 [COX6B], 120098258 [COX6C], Cox7a2-ps2, 120095266 [COX7C]).
* Superoxide/Hydrogen peroxide/Peroxynitrite inhibits Slc1a2.
* Bcl2 has lost its interaction with Cycs group.
* Als2 binds Rac1.
* Als2 has lost its interaction with Rab5al1/Rab5a.
* Nos2 activates Nitric oxide.
* Pink1 activates Prkn.
* The complex of Tbk1 + Tank activates Smcr8 by phosphorylation.
* The complex of Tbk1 + Tank has lost its interaction with Optn and Sqstm1.
* Sqstm1 has lost its interaction with Map1lc3a/Map1lc3b.
* Optn has lost its interaction with Map1lc3a/Map1lc3b.
* Mtor inhibits the complex of Ulk1/Ulk2 + Atg13 + Rb1cc1 + Atg101 by phosphorylation.
* The complex of C9orf72 + Wdr41 + Smcr8 activates Rab8a.
* Rab1a has lost its interaction with C9orf72.
* C9orf72 has lost its interaction with the complex of Ulk1/Ulk2 + Atg13 + Rb1cc1 + Atg101.
* Ambra1 activates the complex of Becn1 + Pik3r4 + Nrbf2l1/Nrbf2/100363472 [NRBF2] + Pik3c3 + Atg14 by phosphorylation.
* The complex of Becn1 + Pik3r4 + Nrbf2l1/Nrbf2/100363472 [NRBF2] + Pik3c3 + Atg14 activates 1-Phosphatidyl-1D-myo-inositol 3-phosphate.
* 1-Phosphatidyl-1D-myo-inositol 3-phosphate activates Wipi2/Wipi1.
* Atg2b/Atg2a binds Wipi2/Wipi1.
* Sod1 inhibits the complex of Psma6 group (Psma6, Psma2, Psma4, Psma7, Psma8, Psma5, Psma1, Psma3, Psmb6l1, Psmb6, Psmb7, Psmb3l2, Psmb3, Psmb2, Psmb5, Psmb1, Psmb4) + Psmc2 group (Psmc2, Psmc1, Psmc4, Psmc6, Psmc3, Psmc5, Psmd2, Psmd1, Psmd3, Psmd9, Psmd12, Psmd11, Psmd6, Psmd7, Psmd13, Psmd4, Psmd14, Psmd8, Adrm1, Sem1) by phosphorylation.
* Sod1 has lost its interaction with Ppp3cc group (Ppp3cc, Ppp3ca, Ppp3cb, Ppp3r1, Ppp3r2).
* Sod1 inhibits Derl1/120094610 [DERL1].
* Ppp3cc group has lost its interaction with Tardbp.
* Tardbp indirectly inhibits the complex of Psma6 group + Psmc2 group.
* The complex of Ulk1/Ulk2 + Atg13 + Atg101 activates the complex of Becn1 + Pik3r4 + Nrbf2l1/Nrbf2/100363472 [NRBF2] + Pik3c3 + Atg14 by phosphorylation.
* Ncbp1 binds RNA.
* Nxf3 group (Nxf3, Nxf2, Nxf7, Nxf1, Nxf5) binds RNA.
* Alyref binds RNA.
* Nxt1/Nxt2 binds RNA.
* Srsf3/Srsf7/100910660 [SRSF3] binds RNA.
* The complex of Prkn + Hdac6 activates Tardbp by ubiquitination.
* Tardbp has lost its interaction with RNA.
* Fus/Fusl1 has lost its interaction with RNA.
* Atxn2/Atxn2l has lost its interaction with RNA.
* Hnrnpa1 group (Hnrnpa1, Hnrnpa3, Hnrnpa2b1, 100911361 [HNRNPA1_3], Hnrnpa1-ps50, 120096281 [HNRNPA1_3]) has lost its interaction with RNA.
* L-Glutamate activates Gria1 group (Gria1, Gria2, Grin1, Grin2a, Grin2b, Grin2c, Grin2d).
* Sod1 inhibits Hspa5 by phosphorylation.
* Hspa5 inhibits Atf6, Ern1 and Eif2ak3 by phosphorylation.
* Ern1 activates Xbp1 and Traf2.
* Traf2 activates Map3k5 and Casp12.
* Atf6 induces expression of Ddit3.
* Eif2ak3 activates Eif2s1.
* Eif2s1 activates Atf4.
* Atf4 induces expression of Ddit3.
* Chchd10 has lost its interaction with Tardbp.
* Vapb inhibits Atf6 by phosphorylation.
* Tnf activates Tnfrsf1a/Tnfrsf1b.
* Tnfrsf1a/Tnfrsf1b activates Daxx.
* Daxx activates Map3k5.
* Map3k5 activates Map2k3 and Map2k6 by phosphorylation.
* Map2k6 activates Mapk13 group (Mapk13, Mapk12, Mapk11, Mapk14) by phosphorylation.
* Mapk13 group phosphorylates Nefl, Nefm and Nefh.
* Nefh inhibits Kif5b group (Kif5b, Kif5c, Kif5a, Klc1, Klc3, Klc2, Klc4).
* Nefm inhibits Kif5b group.
* Nefl inhibits Kif5b group.
* Map2k3 activates Mapk13 group by phosphorylation.
* Nos1 activates Nitric oxide.
* Nrg1 group (Nrg1, Nrg2, Nrg3, Nrg4) has lost its interaction with Erbb4.
* Copper activates Sod1.
* Sod1 activates Hydrogen peroxide.
* Gpx5 group (Gpx5, Gpx1, Gpx6, Gpx2, Gpx8, Gpx7, Gpx3) activates H2O.
* Cat activates H2O.
* Sod1 activates Hydroxyl radical.
* Hydroxyl radical inhibits Nefl, Nefm and Nefh.
* Sod1 inhibits Nefl.
* Prph binds Nefl, Nefm and Nefh.
* Sod1 inhibits the complex of Hap1 + Dctn1 group (Dctn1, Dctn2, Dctn3, Dctn3l1, Dctn4, Dctn5, Dctn6, Actr1a, Actr1b, Actr10) + Dnah3 group (Dnah3, Dnah6, Dnah9, Dnah10, Dnah11, Dnah1, Dnah8, Dnah7, Dnah12, Dnah17, Dnah5, Dnah2, Dnah14, Dnali1, Dnai1, Dnai2, Dnal1, Dnal4).

Genes:
* Sdha (157074): succinate dehydrogenase [ubiquinone] flavoprotein subunit, mitochondrial precursor [K00234; EC 1.3.5.1]
* Sdhb (298596): succinate dehydrogenase [ubiquinone] iron-sulfur subunit, mitochondrial precursor [K00235; EC 1.3.5.1]
* Sdhc (289217): succinate dehydrogenase cytochrome b560 subunit, mitochondrial [K00236]
* Sdhd (363061): succinate dehydrogenase [ubiquinone] cytochrome b small subunit, mitochondrial [K00237]
* Uqcrfs1 (291103): cytochrome b-c1 complex subunit Rieske, mitochondrial [K00411; EC 7.1.1.8]
* mt-Cytb (26192): cytochrome b [K00412]
* Cyc1 (300047): cytochrome c-1 [K00413]
* Uqcrc1 (301011): cytochrome b-c1 complex subunit 1, mitochondrial precursor [K00414]
* Uqcrc2 (293448): cytochrome b-c1 complex subunit 2, mitochondrial precursor [K00415]
* Uqcrh (366448): cytochrome b-c1 complex subunit 6, mitochondrial [K00416]
* Uqcrbl2 (103693740): cytochrome b-c1 complex subunit 7-like [K00417]
* Uqcrb (362897): cytochrome b-c1 complex subunit 7 [K00417]
* Uqcrbl1 (685596): cytochrome b-c1 complex subunit 7-like [K00417]
* Uqcrq (497902): cytochrome b-c1 complex subunit 8 [K00418]
* Uqcr10-ps1 (100361126): cytochrome b-c1 complex subunit 9 [K00419]
* Uqcr10 (685322): ubiquinol-cytochrome c reductase complex 7.2kDa protein [K00419]
* Uqcr11l1 (100362798): cytochrome b-c1 complex subunit 10-like [K00420]
* 120097699: ubiquinol-cytochrome c reductase subunit 10 [K00420]
* Uqcr11 (690848): ubiquinol-cytochrome c reductase, complex III subunit XI [K00420]
* Gpx5 (113919): epididymal secretory glutathione peroxidase precursor [K00432; EC 1.11.1.9]
* Gpx1 (24404): glutathione peroxidase 1 [K00432; EC 1.11.1.9]
* Gpx6 (259233): glutathione peroxidase 6 precursor [K00432; EC 1.11.1.9]
* Gpx2 (29326): glutathione peroxidase 2 [K00432; EC 1.11.1.9]
* Gpx8 (294744): probable glutathione peroxidase 8 [K00432; EC 1.11.1.9]
* Gpx7 (298376): glutathione peroxidase 7 precursor [K00432; EC 1.11.1.9]
* Gpx3 (64317): glutathione peroxidase 3 precursor [K00432; EC 1.11.1.9]
* Pik3c3 (65052): phosphatidylinositol 3-kinase catalytic subunit type 3 [K00914; EC 2.7.1.137]
* Casp1 (25166): caspase-1 [K01370; EC 3.4.22.36]
* Apaf1 (78963): apoptotic protease-activating factor 1 [K02084]
* mt-Atp8 (26196): ATP synthase F0 subunit 8 [K02125]
* mt-Atp6 (26197): ATP synthase F0 subunit 6 [K02126]
* Atp5pb (171375): ATP synthase F(0) complex subunit B1, mitochondrial precursor [K02127]
* Atp5mc2l1 (100361833): ATP synthase F(0) complex subunit C2, mitochondrial-like [K02128]
* Atp5mc3 (114630): ATP synthase F(0) complex subunit C3, mitochondrial precursor [K02128]
* 120098314: F-type H+-transporting ATPase subunit c [K02128]
* Atp5mc2 (171082): ATP synthase F(0) complex subunit C2, mitochondrial precursor [K02128]
* Atp5mc1 (29754): ATP synthase F(0) complex subunit C1, mitochondrial precursor [K02128]
* Atp5mc1l2 (366614): ATP synthase F(0) complex subunit C1, mitochondrial-like [K02128]
* Atp5mc2l2 (499512): ATP synthase F(0) complex subunit C2, mitochondrial-like [K02128]
* Atp5mc1l1 (689961): ATP synthase F(0) complex subunit C1, mitochondrial-like [K02128]
* Atp5pf (94271): ATP synthase-coupling factor 6, mitochondrial precursor [K02131]
* Atp5f1a (65262): ATP synthase subunit alpha, mitochondrial precursor [K02132]
* Atp5f1b (171374): ATP synthase subunit beta, mitochondrial precursor [K02133; EC 7.1.2.2]
* Atp5f1d (245965): ATP synthase subunit delta, mitochondrial precursor [K02134]
* 100361879: F-type H+-transporting ATPase subunit epsilon [K02135]
* Atp5f1e (245958): ATP synthase subunit epsilon, mitochondrial [K02135]
* Atp5f1c (116550): ATP synthase subunit gamma, mitochondrial [K02136]
* Atp5po (192241): ATP synthase subunit O, mitochondrial precursor [K02137]
* Atp5pd (641434): ATP synthase subunit d, mitochondrial [K02138]
* Atp5pdl1 (688022): ATP synthase subunit d, mitochondrial-like [K02138]
* Bad (64639): bcl2-associated agonist of cell death [K02158]
* Bax (24887): apoptosis regulator BAX [K02159]
* Bax-ps1 (367149): apoptosis regulator BAX-like [K02159]
* Bax-ps2 (681314): apoptosis regulator BAX-like [K02159]
* Bcl2 (24224): apoptosis regulator Bcl-2 [K02161]
* Casp3 (25402): caspase-3 [K02187; EC 3.4.22.56]
* mt-Co1 (26195): cytochrome c oxidase subunit I [K02256; EC 7.1.1.9]
* mt-Co2 (26198): cytochrome c oxidase subunit II [K02261]
* mt-Co3 (26204): cytochrome c oxidase subunit III [K02262]
* Cox4i1 (29445): cytochrome c oxidase subunit 4 isoform 1, mitochondrial precursor [K02263]
* Cox4i2 (84683): cytochrome c oxidase subunit 4 isoform 2, mitochondrial isoform 2 precursor [K02263]
* 100361008: cytochrome c oxidase subunit 5a [K02264]
* Cox5a (252934): cytochrome c oxidase subunit 5A, mitochondrial precursor [K02264]
* Cox5b (94194): cytochrome c oxidase subunit 5B, mitochondrial precursor [K02265]
* Cox6a2 (25278): cytochrome c oxidase subunit 6A2, mitochondrial precursor [K02266]
* Cox6a1 (25282): cytochrome c oxidase subunit 6A1, mitochondrial precursor [K02266]
* 120103152: cytochrome c oxidase subunit 6b [K02267]
* Cox6b2 (654441): cytochrome c oxidase subunit 6B2 [K02267]
* Cox6b1 (688869): cytochrome c oxidase subunit 6B1 [K02267]
* 120098258: cytochrome c oxidase subunit 6c [K02268]
* Cox6c (54322): cytochrome c oxidase subunit 6C-2 [K02268]
* Cox7a2 (29507): cytochrome c oxidase subunit 7A2, mitochondrial precursor [K02270]
* Cox7a2l (298762): cytochrome c oxidase subunit 7A2 like [K02270]
* Cox7a1 (687508): cytochrome c oxidase subunit 7A1 [K02270]
* Cox7a2-ps2 (688386): cytochrome c oxidase subunit 7A2, mitochondrial [K02270]
* Cox7b2 (100361960): cytochrome c oxidase subunit 7B, mitochondrial [K02271]
* Cox7b (303393): cytochrome c oxidase subunit 7B, mitochondrial precursor [K02271]
* Cox7c (100188937): cytochrome c oxidase subunit 7C, mitochondrial [K02272]
* Cox7cl1 (100360357): cytochrome c oxidase subunit 7C, mitochondrial-like [K02272]
* 120095266: cytochrome c oxidase subunit 7c [K02272]
* Cox8a (171335): cytochrome c oxidase subunit 8A, mitochondrial precursor [K02273]
* Cox8b (25250): cytochrome c oxidase subunit 8B, mitochondrial precursor [K02273]
* Cox8c (360229): cytochrome c oxidase subunit 8C, mitochondrial [K02273]
* Daxx (140926): death domain-associated protein 6 [K02308]
* Psma1 (29668): proteasome subunit alpha type-1 [K02725; EC 3.4.25.1]
* Psma2 (29669): proteasome subunit alpha type-2 [K02726; EC 3.4.25.1]
* Psma3 (29670): proteasome subunit alpha type-3 [K02727; EC 3.4.25.1]
* Psma4 (29671): proteasome subunit alpha type-4 [K02728; EC 3.4.25.1]
* Psma5 (29672): proteasome subunit alpha type-5 [K02729; EC 3.4.25.1]
* Psma6 (29673): proteasome subunit alpha type-6 [K02730; EC 3.4.25.1]
* Psma7 (29674): proteasome subunit alpha type-7 [K02731; EC 3.4.25.1]
* Psma8 (364814): proteasome subunit alpha type-7-like [K02731; EC 3.4.25.1]
* Psmb1 (94198): proteasome subunit beta type-1 precursor [K02732; EC 3.4.25.1]
* Psmb2 (29675): proteasome subunit beta type-2 [K02734; EC 3.4.25.1]
* Psmb3l2 (296169): proteasome subunit beta type-3-like [K02735; EC 3.4.25.1]
* Psmb3 (29676): proteasome subunit beta type-3 [K02735; EC 3.4.25.1]
* Psmb4 (58854): proteasome subunit beta type-4 [K02736; EC 3.4.25.1]
* Psmb5 (29425): proteasome subunit beta type-5 [K02737; EC 3.4.25.1]
* Psmb6l1 (100360846): uncharacterized protein LOC100360846 [K02738; EC 3.4.25.1]
* Psmb6 (29666): proteasome subunit beta type-6 [K02738; EC 3.4.25.1]
* Psmb7 (85492): proteasome subunit beta type-7 [K02739; EC 3.4.25.1]
* Psmd2 (287984): 26S proteasome non-ATPase regulatory subunit 2 [K03028]
* Psmd4 (83499): 26S proteasome non-ATPase regulatory subunit 4 [K03029]
* Psmd14 (311078): 26S proteasome non-ATPase regulatory subunit 14 [K03030]
* Psmd8 (292766): 26S proteasome non-ATPase regulatory subunit 8 [K03031]
* Psmd1 (83806): 26S proteasome non-ATPase regulatory subunit 1 [K03032]
* Psmd3 (287670): 26S proteasome non-ATPase regulatory subunit 3 [K03033]
* Psmd12 (287772): 26S proteasome non-ATPase regulatory subunit 12 [K03035]
* Psmd11 (303353): 26S proteasome non-ATPase regulatory subunit 11 [K03036]
* Psmd6 (289924): 26S proteasome non-ATPase regulatory subunit 6 [K03037]
* Psmd7 (307821): 26S proteasome non-ATPase regulatory subunit 7 [K03038]
* Psmd13 (365388): 26S proteasome non-ATPase regulatory subunit 13 [K03039]
* Psmc2 (25581): 26S proteasome regulatory subunit 7 [K03061]
* Psmc1 (117263): 26S proteasome regulatory subunit 4 [K03062]
* Psmc4 (117262): 26S proteasome regulatory subunit 6B [K03063]
* Psmc6 (289990): 26S protease regulatory subunit 10B [K03064]
* Psmc3 (29677): 26S proteasome regulatory subunit 6A [K03065]
* Psmc5 (81827): 26S proteasome regulatory subunit 8 [K03066]
* Tnf (24835): tumor necrosis factor [K03156]
* Tnfrsf1a (25625): tumor necrosis factor receptor superfamily member 1A precursor [K03158]
* Traf2 (311786): TNF receptor-associated factor 2 [K03173; EC 2.3.2.27]
* Eif2s1 (54318): eukaryotic translation initiation factor 2 subunit 1 [K03237]
* Cat (24248): catalase [K03781; EC 1.11.1.6]
* mt-Nd1 (26193): NADH dehydrogenase subunit 1 [K03878; EC 7.1.1.2]
* mt-Nd2 (26194): NADH dehydrogenase subunit 2 [K03879; EC 7.1.1.2]
* mt-Nd3 (26199): NADH dehydrogenase subunit 3 [K03880; EC 7.1.1.2]
* mt-Nd4 (26201): NADH dehydrogenase subunit 4 [K03881; EC 7.1.1.2]
* mt-Nd4l (26200): NADH dehydrogenase subunit 4L [K03882; EC 7.1.1.2]
* mt-Nd5 (26202): NADH dehydrogenase subunit 5 [K03883; EC 7.1.1.2]
* mt-Nd6 (26203): NADH dehydrogenase subunit 6 [K03884; EC 7.1.1.2]
* Ndufs1 (301458): NADH-ubiquinone oxidoreductase 75 kDa subunit, mitochondrial precursor [K03934; EC 7.1.1.2]
* Ndufs2 (289218): NADH dehydrogenase [ubiquinone] iron-sulfur protein 2, mitochondrial precursor [K03935; EC 7.1.1.2]
* Ndufs3 (295923): NADH dehydrogenase [ubiquinone] iron-sulfur protein 3, mitochondrial [K03936; EC 7.1.1.2]
* Ndufs4 (499529): NADH dehydrogenase [ubiquinone] iron-sulfur protein 4, mitochondrial precursor [K03937]
* Ndufs5-ps2 (100363268): NADH dehydrogenase [ubiquinone] iron-sulfur protein 5 [K03938]
* Ndufs5 (362588): NADH dehydrogenase [ubiquinone] iron-sulfur protein 5 [K03938]
* Ndufs6-ps1 (29478): NADH dehydrogenase [ubiquinone] iron-sulfur protein 6, mitochondrial precursor [K03939]
* Ndufs6 (679739): NADH dehydrogenase [ubiquinone] iron-sulfur protein 6 [K03939]
* Ndufs7 (362837): NADH dehydrogenase [ubiquinone] iron-sulfur protein 7, mitochondrial [K03940; EC 7.1.1.2]
* Ndufs8 (293652): NADH dehydrogenase [ubiquinone] iron-sulfur protein 8, mitochondrial [K03941; EC 7.1.1.2]
* Ndufv1 (293655): NADH dehydrogenase [ubiquinone] flavoprotein 1, mitochondrial [K03942; EC 7.1.1.2]
* Ndufv2 (81728): NADH dehydrogenase [ubiquinone] flavoprotein 2, mitochondrial precursor [K03943; EC 7.1.1.2]
* Ndufv3 (64539): NADH dehydrogenase [ubiquinone] flavoprotein 3, mitochondrial isoform 2 [K03944]
* Ndufa1 (363441): NADH dehydrogenase [ubiquinone] 1 alpha subcomplex subunit 1 [K03945]
* 120099907: NADH dehydrogenase (ubiquinone) 1 alpha subcomplex subunit 2 [K03946]
* Ndufa2 (291660): NADH dehydrogenase [ubiquinone] 1 alpha subcomplex subunit 2 [K03946]
* Ndufa3-ps3 (684509): NADH dehydrogenase [ubiquinone] 1 alpha subcomplex subunit 3 [K03947]
* Ndufa3 (691001): NADH dehydrogenase [ubiquinone] 1 alpha subcomplex subunit 3 [K03947]
* Coxfa4l2 (100362331): NADH dehydrogenase [ubiquinone] 1 alpha subcomplex subunit 4-like 2 [K03948]
* Coxfa4 (681024): cytochrome c oxidase subunit NDUFA4 [K03948]
* Ndufa5 (25488): NADH dehydrogenase [ubiquinone] 1 alpha subcomplex subunit 5 [K03949]
* Ndufa6 (315167): NADH dehydrogenase [ubiquinone] 1 alpha subcomplex subunit 6 [K03950]
* 120101567: NADH dehydrogenase (ubiquinone) 1 alpha subcomplex subunit 7 [K03951]
* Ndufa7 (299643): NADH dehydrogenase [ubiquinone] 1 alpha subcomplex subunit 7 [K03951]
* Ndufa8 (296658): NADH dehydrogenase [ubiquinone] 1 alpha subcomplex subunit 8 [K03952]
* Ndufa9 (362440): NADH dehydrogenase [ubiquinone] 1 alpha subcomplex subunit 9, mitochondrial [K03953]
* Ndufa10l1 (316632): NADH dehydrogenase (ubiquinone) 1 alpha subcomplex 10-like [K03954]
* Ndufa10 (678759): NADH dehydrogenase [ubiquinone] 1 alpha subcomplex subunit 10, mitochondrial precursor [K03954]
* Ndufab1 (293453): acyl carrier protein, mitochondrial [K03955]
* Ndufa11 (301123): NADH dehydrogenase [ubiquinone] 1 alpha subcomplex subunit 11 [K03956]
* Ndufb1 (100912357): nADH dehydrogenase [ubiquinone] 1 beta subcomplex subunit 1 [K03957]
* Ndufb2 (362344): NADH dehydrogenase [ubiquinone] 1 beta subcomplex subunit 2, mitochondrial [K03958]
* Ndufb3l1 (103690609): NADH dehydrogenase [ubiquinone] 1 beta subcomplex subunit 3-like [K03959]
* Ndufb3l2 (103691697): NADH dehydrogenase [ubiquinone] 1 beta subcomplex subunit 3-like [K03959]
* Ndufb3l3 (103694107): NADH dehydrogenase [ubiquinone] 1 beta subcomplex subunit 3-like [K03959]
* 120098318: NADH dehydrogenase (ubiquinone) 1 beta subcomplex subunit 3 [K03959]
* Ndufb3 (301427): NADH dehydrogenase [ubiquinone] 1 beta subcomplex subunit 3 [K03959]
* Ndufb4l4 (100361934): NADH dehydrogenase [ubiquinone] 1 beta subcomplex subunit 4-like [K03960]
* Ndufb4l5 (103691107): NADH dehydrogenase [ubiquinone] 1 beta subcomplex subunit 4-like [K03960]
* 120094308: NADH dehydrogenase (ubiquinone) 1 beta subcomplex subunit 4 [K03960]
* Ndufb4 (288088): NADH dehydrogenase [ubiquinone] 1 beta subcomplex subunit 4 [K03960]
* Ndufb4l3 (499131): similar to NADH:ubiquinone oxidoreductase B15 subunit [K03960]
* Ndufb4l1 (501886): NADH dehydrogenase [ubiquinone] 1 beta subcomplex subunit 4-like [K03960]
* Ndufb5 (294964): NADH dehydrogenase [ubiquinone] 1 beta subcomplex subunit 5, mitochondrial [K03961]
* Ndufb6 (297990): NADH dehydrogenase [ubiquinone] 1 beta subcomplex subunit 6 [K03962]
* Ndufb7 (361385): NADH dehydrogenase [ubiquinone] 1 beta subcomplex subunit 7 [K03963]
* Ndufb8 (293991): NADH dehydrogenase [ubiquinone] 1 beta subcomplex subunit 8, mitochondrial [K03964]
* Ndufb9 (299954): NADH dehydrogenase [ubiquinone] 1 beta subcomplex subunit 9 [K03965]
* Ndufb10 (681418): NADH dehydrogenase [ubiquinone] 1 beta subcomplex subunit 10 [K03966]
* Ndufc1 (689938): NADH dehydrogenase [ubiquinone] 1 subunit C1, mitochondrial [K03967]
* Ndufc2 (293130): NADH dehydrogenase [ubiquinone] 1 subunit C2 [K03968]
* Ppp3cc (171378): serine/threonine-protein phosphatase 2B catalytic subunit gamma isoform [K04348; EC 3.1.3.16]
* Ppp3ca (24674): serine/threonine-protein phosphatase 2B catalytic subunit alpha isoform [K04348; EC 3.1.3.16]
* Ppp3cb (24675): serine/threonine-protein phosphatase 2B catalytic subunit beta isoform [K04348; EC 3.1.3.16]
* Atf4 (79255): cyclic AMP-dependent transcription factor ATF-4 [K04374]
* Rac1 (363875): ras-related C3 botulinum toxin substrate 1 [K04392]
* Casp9 (58918): caspase-9 [K04399; EC 3.4.22.62]
* Map3k5 (365057): mitogen-activated protein kinase kinase kinase 5 [K04426; EC 2.7.11.25]
* Map2k3 (303200): dual specificity mitogen-activated protein kinase kinase 3 [K04432; EC 2.7.12.2]
* Map2k6 (114495): dual specificity mitogen-activated protein kinase kinase 6 [K04433; EC 2.7.12.2]
* Mapk13 (29513): mitogen-activated protein kinase 13 [K04441; EC 2.7.11.24]
* Mapk12 (60352): mitogen-activated protein kinase 12 [K04441; EC 2.7.11.24]
* Mapk11 (689314): mitogen-activated protein kinase 11 [K04441; EC 2.7.11.24]
* Mapk14 (81649): mitogen-activated protein kinase 14 [K04441; EC 2.7.11.24]
* Tp53 (24842): cellular tumor antigen p53 [K04451]
* Ddit3 (29467): DNA damage-inducible transcript 3 protein [K04452]
* Ubqln1 (114590): ubiquilin-1 [K04523]
* Ubqln3 (308905): ubiquilin-3 [K04523]
* Ubqln4 (310633): ubiquilin-4 [K04523]
* Ubqln2 (317396): ubiquilin-2 [K04523]
* Prkn (56816): E3 ubiquitin-protein ligase parkin [K04556; EC 2.3.2.31]
* Sod1 (24786): superoxide dismutase [Cu-Zn] [K04565; EC 1.15.1.1]
* Ccs (84485): copper chaperone for superoxide dismutase [K04569]
* Bcl2l1 (24888): bcl-2-like protein 1 isoform 2 [K04570]
* Nefl (83613): neurofilament light polypeptide [K04572]
* Nefm (24588): neurofilament medium polypeptide [K04573]
* Nefh (24587): neurofilament heavy polypeptide [K04574]
* Als2 (363235): alsin [K04575]
* Hap1 (29430): huntingtin-associated protein 1 isoform B [K04647]
* Dctn1 (29167): dynactin subunit 1 [K04648]
* Bid (64625): BH3-interacting domain death agonist [K04726]
* Casp12 (156117): caspase-12 [K04741; EC 3.4.22.-]
* Itpr3 (25679): inositol 1,4,5-trisphosphate receptor type 3 [K04960]
* Erbb4 (59323): receptor tyrosine-protein kinase erbB-4 precursor [K05085; EC 2.7.10.1]
* Tnfrsf1b (156767): tumor necrosis factor receptor superfamily member 1B precursor [K05141]
* Gria1 (50592): glutamate receptor 1 precursor [K05197]
* Gria2 (29627): glutamate receptor 2 isoform 2 precursor [K05198]
* Grin1 (24408): glutamate receptor ionotropic, NMDA 1 isoform 1a precursor [K05208]
* Grin2a (24409): glutamate receptor ionotropic, NMDA 2A precursor [K05209]
* Grin2b (24410): glutamate receptor ionotropic, NMDA 2B precursor [K05210]
* Grin2c (24411): glutamate receptor ionotropic, NMDA 2C [K05211]
* Grin2d (24412): glutamate receptor ionotropic, NMDA 2D precursor [K05212]
* Tbk1 (299827): serine/threonine-protein kinase TBK1 [K05410; EC 2.7.11.10]
* Nrg1 (112400): pro-neuregulin-1, membrane-bound isoform isoform 6 [K05455]
* Nrg2 (432361): pro-neuregulin-2, membrane-bound isoform [K05456]
* Nrg3 (498596): pro-neuregulin-3, membrane-bound isoform isoform X1 [K05457]
* Nrg4 (690919): pro-neuregulin-4, membrane-bound isoform [K05458]
* Slc1a2 (29482): excitatory amino acid transporter 2 isoform a [K05613]
* Pink1 (298575): serine/threonine-protein kinase PINK1, mitochondrial [K05688; EC 2.7.11.1]
* Actg1l1 (100361457): actin [K05692]
* Potef-ps1 (120098222): POTE ankyrin domain family member F [K05692]
* Actg1 (287876): actin, cytoplasmic 2 [K05692]
* Actb (81822): actin, cytoplasmic 1 [K05692]
* 102551431: profilin-2-like [K05759]
* Mk1 (171436): Mk1 protein [K05759]
* Pfn4 (494222): profilin-4 [K05759]
* Pfn1 (64303): profilin-1 [K05759]
* Pfn3 (685936): profilin-3 [K05759]
* Pfn2 (81531): profilin-2 [K05759]
* Vdac1 (83529): voltage-dependent anion-selective channel protein 1 [K05862]
* Ppp3r1 (29748): calcineurin subunit B type 1 [K06268]
* Ppp3r2 (29749): calcineurin subunit B type 2 [K06268]
* Adrm1 (65138): proteasomal ubiquitin receptor ADRM1 [K06691]
* Psmd9 (161475): 26S proteasome non-ATPase regulatory subunit 9 [K06693]
* Mtor (56718): serine/threonine-protein kinase mTOR [K07203; EC 2.7.11.1]
* Tubal3 (291287): tubulin alpha chain-like 3 [K07374]
* Tuba1c (300218): tubulin alpha-1C chain [K07374]
* Tuba4a (316531): tubulin alpha-4A chain [K07374]
* Tuba3a (500319): tubulin alpha-3 chain [K07374]
* Tuba3b (500363): tubulin alpha-3 chain [K07374]
* Tuba8 (500377): tubulin alpha-8 chain [K07374]
* Tuba1b (500929): tubulin alpha-1B chain [K07374]
* Tuba1a (64158): tubulin alpha-1A chain [K07374]
* Tubb3 (246118): tubulin beta-3 chain [K07375]
* Tubb2b (291081): tubulin beta-2B chain [K07375]
* Tubb4a (29213): tubulin beta-4A chain [K07375]
* Tubb5 (29214): tubulin beta-5 chain [K07375]
* Tubb4b (296554): tubulin beta-4B chain [K07375]
* Tubb6 (307351): tubulin beta-6 chain [K07375]
* Tubb2a (498736): tubulin beta-2A chain [K07375]
* Tubb1 (679312): tubulin beta-1 chain isoform X1 [K07375]
* Prph (24688): peripherin [K07607]
* Rab1a (81754): ras-related protein Rab-1A [K07874]
* Rab5al1 (100361891): ras-related protein Rab-5A [K07887]
* Rab5a (64633): ras-related protein Rab-5A [K07887]
* Rab8a (117103): ras-related protein Rab-8A [K07901]
* Ulk2 (303206): serine/threonine-protein kinase ULK2 [K08269; EC 2.7.11.1]
* Atg13 (362164): autophagy-related protein 13 [K08331]
* Pik3r4 (363131): phosphoinositide 3-kinase regulatory subunit 4 [K08333; EC 2.7.11.1]
* Becn1 (114558): beclin-1 [K08334]
* Cycs-ps9 (100363502): cytochrome c [K08738]
* 120099910: cytochrome c [K08738]
* Cycs (25309): cytochrome c, somatic [K08738]
* Cyct (25310): cytochrome c, testis-specific [K08738]
* Cycsl3 (290019): cytochrome c, somatic-like [K08738]
* Cycsl1 (679794): cytochrome c, somatic-like [K08738]
* Cycsl2 (690675): cytochrome c, somatic-like [K08738]
* Ern1 (498013): serine/threonine-protein kinase/endoribonuclease IRE1 [K08852; EC 2.7.11.1, 3.1.26.-]
* Eif2ak3 (29702): eukaryotic translation initiation factor 2-alpha kinase 3 precursor [K08860; EC 2.7.11.1]
* Xbp1 (289754): X-box-binding protein 1 isoform XBP1(U) [K09027]
* Atf6 (304962): cyclic AMP-dependent transcription factor ATF-6 alpha [K09054]
* Tpr (304862): nucleoprotein TPR [K09291]
* Hspa5 (25617): endoplasmic reticulum chaperone BiP precursor [K09490; EC 5.6.1.10]
* Kif5b (117550): kinesin-1 heavy chain [K10396; EC 5.6.1.3]
* Kif5c (311024): kinesin heavy chain isoform 5C [K10396; EC 5.6.1.3]
* Kif5a (314906): kinesin heavy chain isoform 5A [K10396; EC 5.6.1.3]
* Klc1 (171041): kinesin light chain 1 isoform C [K10407]
* Klc3 (171549): kinesin light chain 3 [K10407]
* Klc2 (309159): kinesin light chain 2 [K10407]
* Klc4 (316226): kinesin light chain 4 [K10407]
* Dnah3 (117249): dynein axonemal heavy chain 3 isoform X1 [K10408]
* Dnah6 (117250): dynein axonemal heavy chain 6 [K10408]
* Dnah9 (117251): dynein, axonemal, heavy chain 9 [K10408]
* Dnah10 (117252): dynein axonemal heavy chain 10 isoform X1 [K10408]
* Dnah11 (117253): dynein axonemal heavy chain 11 isoform X2 [K10408]
* Dnah1 (171339): dynein axonemal heavy chain 1 [K10408]
* Dnah8 (207117): dynein heavy chain 8, axonemal [K10408]
* Dnah7 (252893): dynein axonemal heavy chain 7 [K10408]
* Dnah12 (252959): dynein axonemal heavy chain 12 [K10408]
* Dnah17 (287845): dynein axonemal heavy chain 17 [K10408]
* Dnah5 (294854): dynein axonemal heavy chain 5 [K10408]
* Dnah2 (303242): dynein axonemal heavy chain 2 [K10408]
* Dnah14 (690288): dynein axonemal heavy chain 14 isoform X1 [K10408]
* Dnai1 (500442): dynein axonemal intermediate chain 1 [K10409]
* Dnali1 (298524): axonemal dynein light intermediate polypeptide 1 [K10410]
* Dnal1 (685664): dynein axonemal light chain 1 [K10411]
* Dnal4 (300078): dynein axonemal light chain 4 [K10412]
* Dctn2 (299850): dynactin subunit 2 [K10424]
* Dctn3 (362504): dynactin subunit 3 [K10425]
* Dctn3l1 (498977): dynactin 3-like 1 [K10425]
* Dctn4 (84428): dynactin subunit 4 [K10426]
* Dctn5 (308961): dynactin subunit 5 [K10427]
* Dctn6 (290798): dynactin subunit 6 [K10428]
* Map1lc3a (362245): microtubule-associated proteins 1A/1B light chain 3A [K10435]
* Map1lc3b (64862): microtubule-associated proteins 1A/1B light chain 3B [K10435]
* Setx (362096): senataxin [K10706; EC 5.6.2.5, 5.6.2.3]
* Vapb (60431): vesicle-associated membrane protein-associated protein B [K10707]
* Sem1 (680532): 26S proteasome complex subunit DSS1 [K10881]
* Dnai2 (360654): dynein axonemal intermediate chain 2 [K11143]
* Ndufb11 (299310): NADH dehydrogenase [ubiquinone] 1 beta subcomplex subunit 11, mitochondrial [K11351]
* Ndufa12 (299739): NADH dehydrogenase [ubiquinone] 1 alpha subcomplex subunit 12 [K11352]
* Ndufa13 (100911483): NADH dehydrogenase [ubiquinone] 1 alpha subcomplex subunit 13 [K11353]
* Hdac6 (108348065): histone deacetylase 6 [K11407; EC 3.5.1.98]
* Tomm40l (304971): mitochondrial import receptor subunit TOM40B [K11518]
* Tomm40 (308416): mitochondrial import receptor subunit TOM40 homolog [K11518]
* 120094610: Derlin-1 [K11519]
* Derl1 (362912): derlin-1 [K11519]
* Ranbp2 (294429): E3 SUMO-protein ligase RanBP2 [K12172; EC 2.3.2.-]
* Chmp2b (363720): charged multivesicular body protein 2b [K12192]
* Tank (252961): TRAF family member-associated NF-kappa-B activator isoform 2 [K12650]
* 100911361: heterogeneous nuclear ribonucleoprotein A3-like [K12741]
* Hnrnpa1-ps50 (100911912): heterogeneous nuclear ribonucleoprotein A3-like [K12741]
* 120096281: heterogeneous nuclear ribonucleoprotein A3-like [K12741]
* Hnrnpa1 (29578): heterogeneous nuclear ribonucleoprotein A1 [K12741]
* Hnrnpa3 (362152): heterogeneous nuclear ribonucleoprotein A3 isoform a [K12741]
* Alyref (690585): THO complex subunit 4 [K12881]
* Ncbp1 (298075): nuclear cap-binding protein subunit 1 [K12882]
* 100910660: serine/arginine-rich splicing factor 3-like [K12892]
* Srsf3 (361814): serine/arginine-rich splicing factor 3 [K12892]
* Srsf7 (362687): serine/arginine-rich splicing factor 7 [K12896]
* Fus (317385): RNA-binding protein FUS [K13098]
* Fusl1 (501526): RNA-binding protein FUS-like [K13098]
* Hnrnpa2b1 (362361): heterogeneous nuclear ribonucleoproteins A2/B1 [K13158]
* Matr3-ps2 (103689926): LOW QUALITY PROTEIN: matrin-3-like [K13213]
* Matr3 (29150): matrin-3 [K13213]
* Nos1 (24598): nitric oxide synthase, brain [K13240; EC 1.14.13.39]
* Nos2 (24599): nitric oxide synthase, inducible [K13241; EC 1.14.13.39]
* Vcp (116643): transitional endoplasmic reticulum ATPase [K13525]
* Sec13 (297522): protein SEC13 homolog [K14004]
* Nxf3 (302591): nuclear RNA export factor 3 [K14284]
* Nxf2 (308653): nuclear RNA export factor 2 isoform X1 [K14284]
* Nxf7 (501621): nuclear RNA export factor 7 [K14284]
* Nxf1 (59087): nuclear RNA export factor 1 [K14284]
* Nxf5 (680025): nuclear RNA export factor 2-like [K14284]
* Nxt1 (296219): NTF2-related export protein 1 [K14285]
* Nxt2 (315352): NTF2-related export protein 2 [K14285]
* Nup50 (25497): nuclear pore complex protein Nup50 [K14295]
* Nup153 (25281): nuclear pore complex protein Nup153 [K14296]
* Nup98 (81738): nuclear pore complex protein Nup98-Nup96 proprotein [K14297]
* Rae1 (362281): mRNA export factor [K14298]
* Seh1l (100911798): nucleoporin SEH1 [K14299]
* Nup133 (292085): nuclear pore complex protein Nup133 isoform X1 [K14300]
* Nup107 (116555): nuclear pore complex protein Nup107 [K14301]
* Nup37 (299706): nucleoporin Nup37 [K14302]
* Nup160 (311182): nuclear pore complex protein Nup160 [K14303]
* Nup85 (287830): nuclear pore complex protein Nup85 [K14304]
* Nup43 (683983): nucleoporin Nup43 [K14305]
* Nup62 (65274): nuclear pore glycoprotein p62 [K14306]
* Nup58 (245922): nucleoporin p58/p45 [K14307]
* Nup54 (53372): nuclear pore complex protein Nup54 [K14308]
* Nup93 (291874): nuclear pore complex protein Nup93 [K14309]
* Nup205 (362335): nuclear pore complex protein Nup205 [K14310]
* Nup188 (366016): nucleoporin NUP188 isoform X1 [K14311]
* Nup155 (117021): nuclear pore complex protein Nup155 [K14312]
* Nup35 (295692): nucleoporin NUP35 [K14313]
* Nup210l (365844): nuclear pore membrane glycoprotein 210-like [K14314]
* Nup210 (58958): nuclear pore membrane glycoprotein 210 precursor [K14314]
* Ndc1 (362557): nucleoporin NDC1 [K14315]
* Pom121 (113975): nuclear envelope pore membrane protein POM 121 [K14316]
* Pom121l2 (502128): POM121-like protein 2 isoform 1 [K14316]
* Nup214 (296634): nuclear pore complex protein Nup214 [K14317]
* Nup88 (113929): nuclear pore complex protein Nup88 [K14318]
* Sqstm1 (113894): sequestosome-1 isoform 1 [K14381]
* Actr1a (294010): alpha-centractin [K16575]
* Actr1b (316333): beta-centractin [K16575]
* Actr10 (299121): actin-related protein 10 [K16576]
* Ang (305843): angiogenin precursor [K16631; EC 3.1.27.-]
* Ang2 (497229): angiogenin, ribonuclease A family, member 2 precursor [K16631; EC 3.1.27.-]
* Anxa7 (155423): annexin A7 [K17095]
* Anxa11 (290527): annexin A11 [K17095]
* Rb1cc1 (312927): RB1-inducible coiled-coil protein 1 [K17589]
* Atg14 (305831): beclin 1-associated autophagy-related key regulator [K17889]
* Atg2b (314415): autophagy related 2B [K17906]
* Atg2a (689688): autophagy-related protein 2 homolog A [K17906]
* Wipi2 (288498): WD repeat domain phosphoinositide-interacting protein 2 [K17908]
* Wipi1 (303630): WD repeat domain phosphoinositide-interacting protein 1 [K17908]
* Ambra1 (59319): activating molecule in BECN1-regulated autophagy protein 1 [K17985]
* Gle1 (362098): nucleoporin GLE1 [K18723]
* Gle1l1 (500697): nucleoporin GLE1-like [K18723]
* Spg11 (311372): spatacsin [K19026]
* Atg101 (300240): autophagy-related protein 101 isoform 2 [K19730]
* Optn (246294): optineurin [K19946]
* Sigmar1 (29336): sigma non-opioid intracellular receptor 1 [K20719]
* Mcu (294560): calcium uniporter protein, mitochondrial precursor [K20858]
* 100363472: nuclear receptor-binding factor 2-like [K21246]
* Nrbf2l1 (499670): nuclear receptor-binding factor 2-like isoform X1 [K21246]
* Nrbf2 (58839): nuclear receptor-binding factor 2 [K21246]
* Ulk1 (360827): serine/threonine-protein kinase ULK1 [K21357; EC 2.7.11.1]
* Chchd10 (361824): coiled-coil-helix-coiled-coil-helix domain-containing protein 10, mitochondrial [K22759]
* Fig4 (309855): polyphosphoinositide phosphatase [K22913; EC 3.1.3.-]
* Tardbp (298648): TAR DNA-binding protein 43 [K23600]
* C9orf72 (313155): guanine nucleotide exchange factor C9orf72 homolog [K23609]
* Wdr41 (361879): WD repeat-containing protein 41 isoform 1 [K23610]
* Smcr8 (497918): guanine nucleotide exchange protein SMCR8 [K23611]
* Atxn2 (288663): ataxin-2 [K23625]
* Atxn2l (361649): ataxin-2-like protein isoform 1 [K23625]
